Cell wall organisation > cellulose > cellulose synthase complex (CSC) > microtubule-dependent CSC insertion
Setaria viridis, MapMan bin assignment (PLAZA 5.0)

Identifier: 21.1.1.4
Parent bin: Cell wall organisation > cellulose > cellulose synthase complex (CSC)
Child terms with annotated genes: Cell wall organisation > cellulose > cellulose synthase complex (CSC) > microtubule-dependent CSC insertion > microtubule-interacting protein (CC) (2); Cell wall organisation > cellulose > cellulose synthase complex (CSC) > microtubule-dependent CSC insertion > regulatory protein (CSI) (2); Cell wall organisation > cellulose > cellulose synthase complex (CSC) > microtubule-dependent CSC insertion > regulatory protein (CMU) (2); Cell wall organisation > cellulose > cellulose synthase complex (CSC) > microtubule-dependent CSC insertion > matrix polysaccharide-trafficking kinesin (FRA) (1)

Cell wall organisation > cellulose > cellulose synthase complex (CSC) > microtubule-dependent CSC insertion > microtubule-interacting protein (CC) (2):
LOC117865854, LOC117851014

Cell wall organisation > cellulose > cellulose synthase complex (CSC) > microtubule-dependent CSC insertion > regulatory protein (CSI) (2):
- LOC117852342 (protein CELLULOSE SYNTHASE INTERACTIVE 1)
- LOC117833382 (protein CELLULOSE SYNTHASE INTERACTIVE 3)

Cell wall organisation > cellulose > cellulose synthase complex (CSC) > microtubule-dependent CSC insertion > regulatory protein (CMU) (2):
LOC117835100, LOC117845852

Cell wall organisation > cellulose > cellulose synthase complex (CSC) > microtubule-dependent CSC insertion > matrix polysaccharide-trafficking kinesin (FRA) (1):
- LOC117846107 (kinesin-like protein KIN-4A)
